AGORA2 Photobacterium damselae subsp damselae CIP 102761: Propanoate metabolism
Organism: Photobacterium damselae subsp damselae CIP 102761
6 reactions and 13 genes.
Reactions are grouped by the subsystem they have in other AGORA2 strains.

1. Acetoacetyl Coenzyme A:Acetate Coa-Transferase (AACOAT), EC 6.2.1.16
   Acetoacetate + ATP + CoA => Acetoacetyl-CoA + AMP + Diphosphate  (cytoplasm)
   Genes: (VDA_RS03655 or VDA_RS18240 or VDA_RS08280 or VDA_RS11225) and unknown gene

2. 2-Methylisocitrate Dehydratase (MICITDr), EC 4.2.1.99
   (Z)-but-2-ene-1,2,3-tricarboxylate + H2O <=> (2S,3R)-3-hydroxybutane-1,2,3-tricarboxylate  (cytoplasm)
   Genes: VDA_RS00145

3. 2-Oxobutanoate formate lyase (OBTFL), EC 2.3.1.54
   2-Oxobutanoate + CoA => Formate + Propanoyl-CoA  (cytoplasm)
   Genes: VDA_RS18785 or VDA_RS02160 or VDA_RS10740 or VDA_RS16090

4. Phosphate acetyltransferase (PTA2), EC 2.3.1.8
   phosphate + Propanoyl-CoA => CoA + Propanoyl phosphate  (cytoplasm)
   Genes: VDA_RS02085

5. Propionate kinase (PPAKr), EC 2.7.2.1
   ADP + Propanoyl phosphate <=> ATP + Propionate  (cytoplasm)
   Genes: VDA_RS20015 or VDA_RS02090

6. Acetate Coenzyme A Ligase (ADP-Forming) (ACCOAL), EC 6.2.1.13
   ATP + CoA + Propionate => ADP + phosphate + Propanoyl-CoA  (cytoplasm)
   Genes: VDA_RS11960 and unknown gene

Genes: VDA_RS03655, VDA_RS18240, VDA_RS08280, VDA_RS11225, VDA_RS11960, VDA_RS00145, VDA_RS18785, VDA_RS02160, VDA_RS10740, VDA_RS16090, VDA_RS20015, VDA_RS02090, VDA_RS02085